Organism: Glossina pallidipes. Proteins placed by automatic annotation (unreviewed entries).

Sub-pathway: xanthine from guanine
Step 1 of 1: guanine deaminase (EC 3.5.4.3). Genes: GPAI049215 (A0A240SX89)
  guanine + H2O + H(+) = xanthine + NH4(+) [RHEA:14665]

Pathway: guanine degradation (purine metabolism) in Glossina pallidipes.
